A KEGG organism pathway
Organism: Beijerinckiaceae bacterium RH AL1 (Prokaryotes > Bacteria > Alphaproteobacteria > unclassified Beijerinckiaceae)
Projected from a reference pathway through KEGG orthologs, so not all of it need apply to this organism.

Reaction sequence 1 (genes listed for only part of it):
1) Palmitoyl-CoA => trans-Hexadec-2-enoyl-CoA. Palmitoyl-CoA + FAD <=> trans-Hexadec-2-enoyl-CoA + FADH2 (R01279, EC 1.3.8.7). Catalysed by acyl-CoA dehydrogenase: RHAL1_00567, RHAL1_01910, RHAL1_03162.
2) trans-Hexadec-2-enoyl-CoA <=> (S)-3-Hydroxyhexadecanoyl-CoA. Reaction R04738. No gene is listed for this step.
3) (S)-3-Hydroxyhexadecanoyl-CoA <=> 3-Oxopalmitoyl-CoA. (S)-3-Hydroxyhexadecanoyl-CoA + NAD+ <=> 3-Oxopalmitoyl-CoA + NADH + H+ (R04737, EC 1.1.1.35). Catalysed by 3-hydroxyacyl-CoA dehydrogenase: RHAL1_00550, RHAL1_00575.
4) 3-Oxopalmitoyl-CoA <=> Tetradecanoyl-CoA + Acetyl-CoA. Tetradecanoyl-CoA + Acetyl-CoA <=> CoA + 3-Oxopalmitoyl-CoA (R03991, EC 2.3.1.16). Catalysed by acetyl-CoA acyltransferase: paaE_1 (RHAL1_00572), fadA (RHAL1_00576).
5) Tetradecanoyl-CoA => trans-Tetradec-2-enoyl-CoA. Tetradecanoyl-CoA + FAD <=> trans-Tetradec-2-enoyl-CoA + FADH2 (R03990, EC 1.3.8.7). Catalysed by acyl-CoA dehydrogenase: RHAL1_00567, RHAL1_01910, RHAL1_03162.
6) trans-Tetradec-2-enoyl-CoA <=> (S)-3-Hydroxytetradecanoyl-CoA. Reaction R04740. No gene is listed for this step.
7) (S)-3-Hydroxytetradecanoyl-CoA <=> 3-Oxotetradecanoyl-CoA. (S)-3-Hydroxytetradecanoyl-CoA + NAD+ <=> 3-Oxotetradecanoyl-CoA + NADH (R04739, EC 1.1.1.35). Catalysed by 3-hydroxyacyl-CoA dehydrogenase: RHAL1_00550, RHAL1_00575.
8) 3-Oxotetradecanoyl-CoA <=> Lauroyl-CoA + Acetyl-CoA. Lauroyl-CoA + Acetyl-CoA <=> CoA + 3-Oxotetradecanoyl-CoA (R03858, EC 2.3.1.16). Catalysed by acetyl-CoA acyltransferase: paaE_1, fadA.
9) Lauroyl-CoA => 2-trans-Dodecenoyl-CoA. Lauroyl-CoA + FAD <=> 2-trans-Dodecenoyl-CoA + FADH2 (R03857, EC 1.3.8.7). Catalysed by acyl-CoA dehydrogenase: RHAL1_00567, RHAL1_01910, RHAL1_03162.
10) 2-trans-Dodecenoyl-CoA <=> (S)-3-Hydroxydodecanoyl-CoA. Reaction R04170. No gene is listed for this step.
11) (S)-3-Hydroxydodecanoyl-CoA <=> 3-Oxododecanoyl-CoA. (S)-3-Hydroxydodecanoyl-CoA + NAD+ <=> 3-Oxododecanoyl-CoA + NADH + H+ (R04741, EC 1.1.1.35). Catalysed by 3-hydroxyacyl-CoA dehydrogenase: RHAL1_00550, RHAL1_00575.
12) 3-Oxododecanoyl-CoA <=> Decanoyl-CoA + Acetyl-CoA. Decanoyl-CoA + Acetyl-CoA <=> CoA + 3-Oxododecanoyl-CoA (R04742, EC 2.3.1.16). Catalysed by acetyl-CoA acyltransferase: paaE_1, fadA.
13) Decanoyl-CoA => trans-Dec-2-enoyl-CoA. Decanoyl-CoA + FAD <=> trans-Dec-2-enoyl-CoA + FADH2 (R04754, EC 1.3.8.7). Catalysed by acyl-CoA dehydrogenase: RHAL1_00567, RHAL1_01910, RHAL1_03162.
14) trans-Dec-2-enoyl-CoA <=> (S)-Hydroxydecanoyl-CoA. Reaction R04744. No gene is listed for this step.
15) (S)-Hydroxydecanoyl-CoA <=> 3-Oxodecanoyl-CoA. (S)-Hydroxydecanoyl-CoA + NAD+ <=> 3-Oxodecanoyl-CoA + NADH + H+ (R04743, EC 1.1.1.35). Catalysed by 3-hydroxyacyl-CoA dehydrogenase: RHAL1_00550, RHAL1_00575.
16) 3-Oxodecanoyl-CoA <=> Octanoyl-CoA + Acetyl-CoA. Octanoyl-CoA + Acetyl-CoA <=> CoA + 3-Oxodecanoyl-CoA (R03778, EC 2.3.1.16). Catalysed by acetyl-CoA acyltransferase: paaE_1, fadA.
17) Octanoyl-CoA => trans-Oct-2-enoyl-CoA. Octanoyl-CoA + FAD <=> trans-Oct-2-enoyl-CoA + FADH2 (R03777, EC 1.3.8.7). Catalysed by acyl-CoA dehydrogenase: RHAL1_00567, RHAL1_01910, RHAL1_03162.
18) trans-Oct-2-enoyl-CoA <=> (S)-3-Hydroxyoctanoyl-CoA. Reaction R04746. No gene is listed for this step.
19) (S)-3-Hydroxyoctanoyl-CoA <=> 3-Oxooctanoyl-CoA. (S)-3-Hydroxyoctanoyl-CoA + NAD+ <=> 3-Oxooctanoyl-CoA + NADH + H+ (R04745, EC 1.1.1.35). Catalysed by 3-hydroxyacyl-CoA dehydrogenase: RHAL1_00550, RHAL1_00575.
20) 3-Oxooctanoyl-CoA <=> Hexanoyl-CoA + Acetyl-CoA. Hexanoyl-CoA + Acetyl-CoA <=> CoA + 3-Oxooctanoyl-CoA (R04747, EC 2.3.1.16). Catalysed by acetyl-CoA acyltransferase: paaE_1, fadA.
21) Hexanoyl-CoA => trans-Hex-2-enoyl-CoA. Hexanoyl-CoA + FAD <=> trans-Hex-2-enoyl-CoA + FADH2 (R04751, EC 1.3.8.7). Catalysed by acyl-CoA dehydrogenase: RHAL1_00567, RHAL1_01910, RHAL1_03162.
22) trans-Hex-2-enoyl-CoA <=> (S)-Hydroxyhexanoyl-CoA. Reaction R04749. No gene is listed for this step.
23) (S)-Hydroxyhexanoyl-CoA <=> 3-Oxohexanoyl-CoA. (S)-Hydroxyhexanoyl-CoA + NAD+ <=> 3-Oxohexanoyl-CoA + NADH + H+ (R04748, EC 1.1.1.35). Catalysed by 3-hydroxyacyl-CoA dehydrogenase: RHAL1_00550, RHAL1_00575.
24) 3-Oxohexanoyl-CoA <=> Butanoyl-CoA + Acetyl-CoA. Acetyl-CoA + Butanoyl-CoA <=> CoA + 3-Oxohexanoyl-CoA (R01177, EC 2.3.1.16, 2.3.1.9). Catalysed by acetyl-CoA C-acetyltransferase: RHAL1_00573, atoB (RHAL1_03605); acetyl-CoA acyltransferase: paaE_1, fadA.
25) Butanoyl-CoA => Crotonoyl-CoA. Butanoyl-CoA + FAD <=> FADH2 + Crotonoyl-CoA (R01175, EC 1.3.8.7). Catalysed by acyl-CoA dehydrogenase: RHAL1_00567, RHAL1_01910, RHAL1_03162.
26) Crotonoyl-CoA <=> (S)-3-Hydroxybutanoyl-CoA. Reaction R03026. No gene is listed for this step.
27) (S)-3-Hydroxybutanoyl-CoA <=> Acetoacetyl-CoA. (S)-3-Hydroxybutanoyl-CoA + NAD+ <=> Acetoacetyl-CoA + NADH + H+ (R01975, EC 1.1.1.35). Catalysed by 3-hydroxyacyl-CoA dehydrogenase: RHAL1_00550, RHAL1_00575.
28) Acetoacetyl-CoA <=> Acetyl-CoA. 2 Acetyl-CoA <=> CoA + Acetoacetyl-CoA (R00238, EC 2.3.1.16, 2.3.1.9). Catalysed by acetyl-CoA C-acetyltransferase: RHAL1_00573, atoB; acetyl-CoA acyltransferase: paaE_1, fadA.

Further reactions:
* Hexadecanoic acid <=> Palmitoyl-CoA. ATP + Hexadecanoic acid + CoA <=> AMP + Palmitoyl-CoA + Diphosphate (R01280, EC 6.2.1.3). Catalysed by long-chain-fatty-acid---CoA ligase: lcfA (RHAL1_00578), RHAL1_03941.
* Acyl-carrier protein + Long-chain fatty acid <=> Long-chain acyl-[acyl-carrier protein]. ATP + Long-chain fatty acid + Acyl-carrier protein <=> AMP + Diphosphate + Long-chain acyl-[acyl-carrier protein] (R01406, EC 6.2.1.20). Catalysed by acyl-[acyl-carrier-protein]-phospholipid O-acyltransferase / long-chain-fatty-acid--[acyl-carrier-protein] ligase: RHAL1_02678.
* Glutaryl-CoA => Crotonoyl-CoA. Glutaryl-CoA + FAD <=> FADH2 + Crotonoyl-CoA + CO2 (R02487, EC 1.3.8.6). Catalysed by glutaryl-CoA dehydrogenase: RHAL1_00558, RHAL1_03924.
* Primary alcohol <=> Aldehyde. Primary alcohol + NAD+ <=> Aldehyde + NADH + H+ (R00623, EC 1.1.1.1). Catalysed by S-(hydroxymethyl)glutathione dehydrogenase / alcohol dehydrogenase: frmA (RHAL1_03653).

The pathway described above: Fatty acid degradation - Beijerinckiaceae bacterium RH AL1
KEGG pathway bbar00071
Class: Metabolism > Lipid metabolism

Modules complete in this genome:
* beta-Oxidation, acyl-CoA synthesis (M00086)
